NAD biosynthesis in Promethearchaeota archaeon bin132

Genome GCA_020343655.1 (Asgardarchaeota); 7 of 9 orthologous groups present.

- NadB, Aspartate oxidase (COG0029; EC 1.4.3.16): JSV23_03270 (UCD02055.1, 523 aa)
- NadA, Quinolinate synthase (COG0379; EC 2.5.1.72): JSV23_10090 (UCD01217.1, 314 aa)
- NadC, Nicotinate-nucleotide pyrophosphorylase (COG0157; EC 2.4.2.19): JSV23_10435 (UCD01281.1, 284 aa)
- PncB, Nicotinate phosphoribosyltransferase (COG1488; EC 6.3.4.21): JSV23_11155 (UCD01415.1, 459 aa)
- NadE, NAD+ synthase (COG0171; EC 6.3.1.5): JSV23_09415 (UCD01088.1, 254 aa)
- NadR, Nicotinamide mononucleotide adenylyltransferase (COG1056; EC 2.7.7.1): JSV23_03685 (UCD02127.1, 369 aa), JSV23_11200 (UCD01424.1, 190 aa)
- PncC, Nicotinamide mononucleotide deamidase (COG1546; EC 3.5.1.42): JSV23_09065 (UCD01021.1, 161 aa)
Not found in this genome: NadD (COG1057), NadR3 (COG3172)
